# Isoflavonoid biosynthesis - Prunus mume (Japanese apricot)
KEGG pathway pmum00943
Organism: Prunus mume (Japanese apricot) (Eukaryotes > Plants > Eudicots > Rose family)
Projected from a reference pathway through KEGG orthologs, so not all of it need apply to this organism.
Class: Metabolism > Biosynthesis of other secondary metabolites

Isoflavonoids are biologically active compounds, such as phytoestrogens, produced by pea family plants. While flavonoids (in the narrow sense) have the 2-phenylchromen-4-one backbone, isoflavonoids have the 3-phenylchromen-4-one backbone with no hydroxyl group substitution at position 2. Isoflavonoids are derived from the flavonoid biosynthesis pathway via liquiritigenin or naringenin.

Reactions:
Formononetin => 2'-Hydroxyformononetin. Formononetin + [Reduced NADPH---hemoprotein reductase] + Oxygen <=> 2'-Hydroxyformononetin + [Oxidized NADPH---hemoprotein reductase] + H2O (R06560, EC 1.14.14.89, 1.14.14.90). Catalysed by isoflavone/4'-methoxyisoflavone 2'-hydroxylase: 103337225, 103337235, 103337245, 103337257, 103337275, 103337298.
Daidzein => 2'-Hydroxydaidzein. Daidzein + [Reduced NADPH---hemoprotein reductase] + Oxygen <=> 2'-Hydroxydaidzein + [Oxidized NADPH---hemoprotein reductase] + H2O (R06606, EC 1.14.14.90). Catalysed by isoflavone/4'-methoxyisoflavone 2'-hydroxylase: 103337225, 103337235, 103337245, 103337257, 103337275, 103337298.
Pseudobaptigenin => 2',7-Dihydroxy-4',5'-methylenedioxyisoflavone. Pseudobaptigenin + [Reduced NADPH---hemoprotein reductase] + Oxygen <=> 2',7-Dihydroxy-4',5'-methylenedioxyisoflavone + [Oxidized NADPH---hemoprotein reductase] + H2O (R07746, EC 1.14.14.90). Catalysed by isoflavone/4'-methoxyisoflavone 2'-hydroxylase: 103337225, 103337235, 103337245, 103337257, 103337275, 103337298.
Biochanin A => 2'-Hydroxybiochanin A. Biochanin A + [Reduced NADPH---hemoprotein reductase] + Oxygen <=> 2'-Hydroxybiochanin A + [Oxidized NADPH---hemoprotein reductase] + H2O (R06561, EC 1.14.14.90). Catalysed by isoflavone/4'-methoxyisoflavone 2'-hydroxylase: 103337225, 103337235, 103337245, 103337257, 103337275, 103337298.
Genistein => 2'-Hydroxygenistein. Genistein + [Reduced NADPH---hemoprotein reductase] + Oxygen <=> 2'-Hydroxygenistein + [Oxidized NADPH---hemoprotein reductase] + H2O (R06607, EC 1.14.14.90). Catalysed by isoflavone/4'-methoxyisoflavone 2'-hydroxylase: 103337225, 103337235, 103337245, 103337257, 103337275, 103337298.

Compounds on the reference map, across all species:
Naringenin; (-)-Vestitone; Biochanin A; Formononetin; 3,6,9-Trihydroxypterocarpan; Apigenin; Calycosin; (-)-Glyceollin I; 2'-Hydroxydaidzein; Dihydrobiochanin A; 2'-Hydroxyformononetin; 2'-Hydroxydihydrodaidzein; 3,9-Dihydroxypterocarpan; Biochanin A-beta-D-glucoside; Genistein; Rotenone; Genistin; Liquiritigenin; Anhydroglycinol; Coumestrol; Daidzein; Daidzin; (-)-Glyceollin II; (-)-Maackiain; Medicarpin; Ononin; Pisatin; Pratensein; Prunetin; Pseudobaptigenin; Trifolirhizin; 7,4'-Dihydroxyflavone; Isoformononetin; 2'-Hydroxygenistein; 2'-Hydroxybiochanin A; Biochanin A 7-O-(6-O-malonyl-beta-D-glucoside); 2-Hydroxy-2,3-dihydrogenistein; 4',6,7-Trihydroxyisoflavone; Glycitein; Glyceocarpin; 4-Glyceollidin; Glyceollin III; 2,7,4'-Trihydroxyisoflavanone; 7,2'-Dihydroxy-4'-methoxy-isoflavanol; 7-Hydroxy-2',4',5'-trimethoxyisoflavone; 9-Demethylmunduserone; 2,7-Dihydroxy-4'-methoxyisoflavanone; Malonyldaidzin; Malonylgenistin; Glycitin; Malonylglycitin; Formononetin 7-O-(6-O-malonyl-beta-D-glucoside); (-)-Medicocarpin; Medicarpin 3-O-glucoside-6'-malonate; (-)-Vestitol; 2',7-Dihydroxy-4',5'-methylenedioxyisoflavone; (+)-Sophorol; (-)-Sophorol; (+)-Maackiain; (+)-6a-Hydroxymaackiain; (-)-Maackiain-3-O-glucosyl-6''-O-malonate; 6,7,4'-Trihydroxyflavanone; 2,6,7,4'-Tetrahydroxyisoflavanone; 5-Hydroxypseudobaptigenin

Related pathways:
Flavonoid biosynthesis
